Terpenoid backbone biosynthesis - Marivita sp. tig00000067
KEGG pathway matg00900
Organism: Marivita sp. tig00000067 (Prokaryotes > Bacteria > Alphaproteobacteria > Marivita)
Genes are placed on KEGG's reference pathway by orthology. The organism may not use every step.
Class: Metabolism > Metabolism of terpenoids and polyketides

Terpenoids, also known as isoprenoids, are a large class of natural products consisting of isoprene (C5) units. There are two biosynthetic pathways, the mevalonate pathway and the non-mevalonate pathway or the MEP/DOXP pathway, for the terpenoid building blocks: isopentenyl diphosphate (IPP) and dimethylallyl diphosphate (DMAPP). The action of prenyltransferases then generates higher-order building blocks: geranyl diphosphate (GPP), farsenyl diphosphate (FPP), and geranylgeranyl diphosphate (GGPP), which are the precursors of monoterpenoids (C10), sesquiterpenoids (C15), and diterpenoids (C20), respectively. Condensation of these building blocks gives rise to the precursors of sterols (C30) and carotenoids (C40). The MEP/DOXP pathway is absent in higher animals and fungi, but in green plants the MEP/DOXP and mevalonate pathways co-exist in separate cellular compartments. The MEP/DOXP pathway, operating in the plastids, is responsible for the formation of essential oil monoterpenes and linalyl acetate, some sesquiterpenes, diterpenes, and carotenoids and phytol. The mevalonate pathway, operating in the cytosol, gives rise to triterpenes, sterols, and most sesquiterpenes.

C10-C20 isoprenoid biosynthesis, bacteria (module M00364, complete in this genome)
(1) Dimethylallyl diphosphate + Isopentenyl diphosphate => Geranyl diphosphate. Dimethylallyl diphosphate + Isopentenyl diphosphate <=> Diphosphate + Geranyl diphosphate (R01658, EC 2.5.1.1). Catalysed by farnesyl diphosphate synthase: ACMVPR_14065; geranylgeranyl diphosphate synthase, type II: ACMVPR_17245.
(2) Geranyl diphosphate + Isopentenyl diphosphate => trans,trans-Farnesyl diphosphate. Geranyl diphosphate + Isopentenyl diphosphate <=> Diphosphate + trans,trans-Farnesyl diphosphate (R02003, EC 2.5.1.10). Catalysed by farnesyl diphosphate synthase: ACMVPR_14065; geranylgeranyl diphosphate synthase, type II: ACMVPR_17245.
(3) trans,trans-Farnesyl diphosphate + Isopentenyl diphosphate => Geranylgeranyl diphosphate. trans,trans-Farnesyl diphosphate + Isopentenyl diphosphate <=> Diphosphate + Geranylgeranyl diphosphate (R02061, EC 2.5.1.29). Catalysed by geranylgeranyl diphosphate synthase, type II: ACMVPR_17245.

C5 isoprenoid biosynthesis, non-mevalonate pathway (module M00096, partly present)
(1) D-Glyceraldehyde 3-phosphate + Pyruvate <=> 1-Deoxy-D-xylulose 5-phosphate. Pyruvate + D-Glyceraldehyde 3-phosphate <=> 1-Deoxy-D-xylulose 5-phosphate + CO2 (R05636, EC 2.2.1.7). Catalysed by 1-deoxy-D-xylulose-5-phosphate synthase: dxs (ACMVPR_14060), dxs (ACMVPR_17185).
(2) 1-Deoxy-D-xylulose 5-phosphate => 2-C-Methyl-D-erythritol 4-phosphate. 2-C-Methyl-D-erythritol 4-phosphate + NADP+ <=> 1-Deoxy-D-xylulose 5-phosphate + NADPH + H+ (R05688, EC 1.1.1.267). Catalysed by 1-deoxy-D-xylulose-5-phosphate reductoisomerase: dxr (ACMVPR_06730).
(3) 2-C-Methyl-D-erythritol 4-phosphate => 4-(Cytidine 5'-diphospho)-2-C-methyl-D-erythritol. Reaction R05633. No gene is listed for this step.
(4) 4-(Cytidine 5'-diphospho)-2-C-methyl-D-erythritol => 2-Phospho-4-(cytidine 5'-diphospho)-2-C-methyl-D-erythritol. 4-(Cytidine 5'-diphospho)-2-C-methyl-D-erythritol + ATP <=> 2-Phospho-4-(cytidine 5'-diphospho)-2-C-methyl-D-erythritol + ADP (R05634, EC 2.7.1.148). Catalysed by 4-diphosphocytidyl-2-C-methyl-D-erythritol kinase: ACMVPR_16180.
(5) 2-Phospho-4-(cytidine 5'-diphospho)-2-C-methyl-D-erythritol => 2-C-Methyl-D-erythritol 2,4-cyclodiphosphate. Reaction R05637. No gene is listed for this step.
(6) 2-C-Methyl-D-erythritol 2,4-cyclodiphosphate => 1-Hydroxy-2-methyl-2-butenyl 4-diphosphate. Reaction R08689 or R10859. No gene is listed for this step.
(7) 1-Hydroxy-2-methyl-2-butenyl 4-diphosphate => Isopentenyl diphosphate. 1-Hydroxy-2-methyl-2-butenyl 4-diphosphate + 2 Reduced ferredoxin + 2 H+ <=> Isopentenyl diphosphate + 2 Oxidized ferredoxin + H2O (R05884, EC 1.17.7.4). Catalysed by 4-hydroxy-3-methylbut-2-en-1-yl diphosphate reductase: ispH (ACMVPR_19880).
(8) Isopentenyl diphosphate <=> Dimethylallyl diphosphate (R01123, EC 5.3.3.2). Catalysed by isopentenyl-diphosphate Delta-isomerase: idi (ACMVPR_17175).

Further reactions
* Acetyl-CoA <=> Acetoacetyl-CoA. 2 Acetyl-CoA <=> CoA + Acetoacetyl-CoA (R00238, EC 2.3.1.9). Catalysed by acetyl-CoA C-acetyltransferase: bktB (ACMVPR_08325), ACMVPR_11895, ACMVPR_15905, ACMVPR_16130, ACMVPR_16985.
* 1-Hydroxy-2-methyl-2-butenyl 4-diphosphate => Dimethylallyl diphosphate. Dimethylallyl diphosphate + 2 Oxidized ferredoxin + H2O <=> 1-Hydroxy-2-methyl-2-butenyl 4-diphosphate + 2 Reduced ferredoxin + 2 H+ (R08210, EC 1.17.7.4). Catalysed by 4-hydroxy-3-methylbut-2-en-1-yl diphosphate reductase: ispH.
* trans,trans-Farnesyl diphosphate => di-trans,poly-cis-Undecaprenyl diphosphate. trans,trans-Farnesyl diphosphate + 8 Isopentenyl diphosphate <=> di-trans,poly-cis-Undecaprenyl diphosphate + 8 Diphosphate (R06447, EC 2.5.1.31). Catalysed by undecaprenyl diphosphate synthase: ACMVPR_06740.
* trans,trans-Farnesyl diphosphate => all-trans-Octaprenyl diphosphate. trans,trans-Farnesyl diphosphate + 5 Isopentenyl diphosphate <=> all-trans-Octaprenyl diphosphate + 5 Diphosphate (R09248, EC 2.5.1.90). Catalysed by octaprenyl-diphosphate synthase: ACMVPR_16175.

Modules complete in this genome
* C10-C20 isoprenoid biosynthesis, bacteria (M00364)
